Molybdopterin biosynthesis in Niallia circulans

Class: Cofactor biosynthesis. Proteins placed by automatic annotation (unreviewed entries).

Member: molybdopterin molybdotransferase (EC 2.10.1.1). Genes: ABW02_12610 (A0A0J1IJQ0), ABW02_05945 (A0A0J1INX6)
  adenylyl-molybdopterin + molybdate = Mo-molybdopterin + AMP + H(+) [RHEA:35047]
Member: GTP 3',8-cyclase (EC 4.1.99.22). Genes: moaA (ABW02_12615, A0A0J1IJX1), moaA (ABW02_05955, A0A0J1INZ1)
  GTP + AH2 + S-adenosyl-L-methionine = (8S)-3',8-cyclo-7,8-dihydroguanosine 5'-triphosphate + 5'-deoxyadenosine + L-methionine + A + H(+) [RHEA:49576]
Member: cyclic pyranopterin monophosphate synthase (EC 4.6.1.17). Genes: moaC (ABW02_16235, A0A0J1IGR7), moaC (ABW02_05995, A0A0J1INZ4)
  (8S)-3',8-cyclo-7,8-dihydroguanosine 5'-triphosphate = cyclic pyranopterin phosphate + diphosphate [RHEA:49580]
Other members. Genes: ABW02_09960 (A0A0J1IKG0), ABW02_04815 (A0A0J1INE0)
